CDP-diacylglycerol biosynthesis in Gossypium armourianum

Class: Phospholipid metabolism. Proteins placed by automatic annotation (unreviewed entries).

Sub-pathway: CDP-diacylglycerol from sn-glycerol 3-phosphate
Step 1 of 3: glycerol-3-phosphate 1-O-acyltransferase (EC 2.3.1.15). Genes: Goarm_022100 (A0A7J9ITS8)
  sn-glycerol 3-phosphate + an acyl-CoA = a 1-acyl-sn-glycero-3-phosphate + CoA [RHEA:15325]
Step 2 of 3: 1-acylglycerol-3-phosphate O-acyltransferase (EC 2.3.1.51). Genes: Goarm_014677 (A0A7J9J6V6), Goarm_004281 (A0A7J9JWE1), Goarm_000305 (A0A7J9K9D6)
  a 1-acyl-sn-glycero-3-phosphate + an acyl-CoA = a 1,2-diacyl-sn-glycero-3-phosphate + CoA [RHEA:19709]
Step 3 of 3: phosphatidate cytidylyltransferase (EC 2.7.7.41). Genes: Goarm_008983 (A0A7J9JRK4), Goarm_022837 (A0A7J9KIA4)
  a 1,2-diacyl-sn-glycero-3-phosphate + CTP + H(+) = a CDP-1,2-diacyl-sn-glycerol + diphosphate [RHEA:16229]

Not placed at a step:
Other members. Genes: Goarm_015702 (A0A7J9J9Y3), Goarm_015856 (A0A7J9JD56), Goarm_008982 (A0A7J9JRI7)
